Organism: Sagittarius serpentarius. Proteins placed by automatic annotation (unreviewed entries).

Sub-pathway: GDP-L-fucose from GDP-alpha-D-mannose
Step 2 of 2: GDP-L-fucose synthase (EC 1.1.1.271). Genes: Tsta3 (SAGSER_R01879, A0A7L2HED2)
  GDP-beta-L-fucose + NADP(+) = GDP-4-dehydro-alpha-D-rhamnose + NADPH + H(+) [RHEA:18885]

Pathway: GDP-L-fucose biosynthesis via de novo pathway (nucleotide-sugar biosynthesis) in Sagittarius serpentarius.
